DNA replication - Acetomicrobium mobile
KEGG pathway amo03030
Organism: Acetomicrobium mobile (Prokaryotes > Bacteria > Synergistota > Acetomicrobium)
Projected from a reference pathway through KEGG orthologs, so not all of it need apply to this organism.
Class: Genetic Information Processing > Replication and repair

A complex network of interacting proteins and enzymes is required for DNA replication. Generally, DNA replication follows a multistep enzymatic pathway. At the DNA replication fork, a DNA helicase (DnaB or MCM complex) precedes the DNA synthetic machinery and unwinds the duplex parental DNA in cooperation with the SSB or RPA. On the leading strand, replication occurs continuously in a 5 to 3 direction, whereas on the lagging strand, DNA replication occurs discontinuously by synthesis and joining of short Okazaki fragments. In prokaryotes, the leading strand replication apparatus consists of a DNA polymerase (pol III core), a sliding clamp (beta), and a clamp loader (gamma delta complex). The DNA primase (DnaG) is needed to form RNA primers. Normally, during replication of the lagging-strand DNA template, an RNA primer is removed either by an RNase H or by the 5 to 3 exonuclease activity of DNA pol I, and the DNA ligase joins the Okazaki fragments. In eukaryotes, three DNA polymerases (alpha, delta, and epsilon) have been identified. DNA primase forms a permanent complex with DNA polymerase alpha. PCNA and RFC function as a clamp and a clamp loader. FEN 1 and RNase H1 remove the RNA from the Okazaki fragments and DNA ligase I joins the DNA.

## Genes
  Anamo_0662: DNA-directed DNA polymerase III PolC [K02337; EC 2.7.7.7]
  Anamo_0661: DNA polymerase III, subunit gamma/tau [K02343; EC 2.7.7.7]
  Anamo_0640: hypothetical protein [K02341; EC 2.7.7.7]
  Anamo_0002: DNA polymerase III, beta subunit [K02338; EC 2.7.7.7]
  Anamo_0375: replicative DNA helicase [K02314; EC 5.6.2.3]
  Anamo_0431: DNA primase, catalytic core [K02316; EC 2.7.7.101]
  Anamo_0371: single stranded DNA-binding protein [K03111]
  Anamo_0221: ribonuclease HI [K03469; EC 3.1.26.4]
  Anamo_0246: ribonuclease HII [K03470; EC 3.1.26.4]
  Anamo_1444: DNA polymerase I family protein with 3'-5'-exonuclease and polymerase domains [K02335; EC 2.7.7.7]
  Anamo_1503: DNA ligase, NAD-dependent [K01972; EC 6.5.1.2]
